(R)-mevalonate degradation in Ligilactobacillus aviarius

Class: Metabolic intermediate metabolism. Proteins placed by automatic annotation (unreviewed entries).

Sub-pathway: (S)-3-hydroxy-3-methylglutaryl-CoA from (R)-mevalonate
Step 1 of 1: hydroxymethylglutaryl-CoA reductase (EC 1.1.1.88). Genes: LAV01_13570 (A0A510WX15)
  (R)-mevalonate + 2 NAD(+) + CoA = (3S)-3-hydroxy-3-methylglutaryl-CoA + 2 NADH + 2 H(+) [RHEA:14833]
